# Glycerolipid metabolism - Bacillus stercoris
KEGG pathway bstr00561
Organism: Bacillus stercoris (Prokaryotes > Bacteria > Bacilli > Bacillus)
Derived from the reference map by orthology, which does not show that the pathway is active here.
Class: Metabolism > Lipid metabolism

## Acylglycerol degradation (module M00098, partly present)
Step 1: Triacylglycerol => 1,2-Diacyl-sn-glycerol. Triacylglycerol + H2O <=> 1,2-Diacyl-sn-glycerol + Fatty acid (R02250, EC 3.1.1.3). Catalysed by triacylglycerol lipase: lipA (QI003_01580), QI003_10040, QI003_13470.
Step 2: 1,2-Diacyl-sn-glycerol => 1-Acylglycerol. 1,2-Diacyl-sn-glycerol + H2O <=> 1-Acylglycerol + Fatty acid (R02687, EC 3.1.1.3). Catalysed by triacylglycerol lipase: lipA, QI003_10040, QI003_13470.
Step 3: 1-Acylglycerol => Glycerol. Reaction R01351. No gene is listed for this step.

## Further reactions
- 1-Acyl-sn-glycerol 3-phosphate => Phosphatidate. Phosphatidate + CoA <=> 1-Acyl-sn-glycerol 3-phosphate + Acyl-CoA (R02241, EC 2.3.1.51). Catalysed by 1-acyl-sn-glycerol-3-phosphate acyltransferase: plsC (QI003_05215).
- Glycerol => sn-Glycerol 3-phosphate. ATP + Glycerol <=> ADP + sn-Glycerol 3-phosphate (R00847, EC 2.7.1.30). Catalysed by glycerol kinase: glpK (QI003_05090).
- Acyl phosphate + sn-Glycerol 3-phosphate => 1-Acyl-sn-glycerol 3-phosphate. Acyl phosphate + sn-Glycerol 3-phosphate <=> 1-Acyl-sn-glycerol 3-phosphate + Orthophosphate (R12241, EC 2.3.1.275). Catalysed by acyl phosphate:glycerol-3-phosphate acyltransferase: plsY (QI003_09775), plsY (QI003_13200).
- 1,2-Diacyl-sn-glycerol => Phosphatidate. ATP + 1,2-Diacyl-sn-glycerol <=> ADP + Phosphatidate (R02240, EC 2.7.1.107). Catalysed by diacylglycerol kinase (ATP): dagK (QI003_03755).
- 1,2-Diacyl-sn-glycerol => 3-D-Glucosyl-1,2-diacylglycerol. UDP-glucose + 1,2-Diacyl-sn-glycerol <=> UDP + 3-D-Glucosyl-1,2-diacylglycerol (R02689, EC 2.4.1.315). Catalysed by processive 1,2-diacylglycerol beta-glucosyltransferase: QI003_10850, QI003_14280.
- 3-D-Glucosyl-1,2-diacylglycerol => Diglucosyldiacylglycerol. 3-D-Glucosyl-1,2-diacylglycerol + UDP-glucose <=> Diglucosyldiacylglycerol + UDP (R04377, EC 2.4.1.315). Catalysed by processive 1,2-diacylglycerol beta-glucosyltransferase: QI003_10850, QI003_14280.
- Diglucosyldiacylglycerol => Glycerophosphoglycoglycerolipid. Phosphatidylglycerol + Diglucosyldiacylglycerol <=> 1,2-Diacyl-sn-glycerol + Glycerophosphoglycoglycerolipid (R05081, EC 2.7.8.20). Catalysed by lipoteichoic acid synthase: ltaS1 (QI003_04015), ltaS (QI003_04225), ltaSC (QI003_15815), ltaSP (QI003_20170).
- Digalactosyl-diacylglycerol => 1,2-Diacyl-3-beta-D-galactosyl-sn-glycerol. Digalactosyl-diacylglycerol + H2O <=> 1,2-Diacyl-3-beta-D-galactosyl-sn-glycerol + D-Galactose (R04470, EC 3.2.1.22). Catalysed by alpha-galactosidase: melA (QI003_18355).
- alpha-Kojibiosyldiacylglycerol => Glycerophosphoglycoglycerolipid. Phosphatidylglycerol + alpha-Kojibiosyldiacylglycerol <=> 1,2-Diacyl-sn-glycerol + Glycerophosphoglycoglycerolipid (R10849, EC 2.7.8.20). Catalysed by lipoteichoic acid synthase: ltaS1, ltaS, ltaSC, ltaSP.
- D-Glyceraldehyde <=> D-Glycerate. D-Glyceraldehyde + NAD+ + H2O <=> D-Glycerate + NADH + H+ (R01752, EC 1.2.1.3). Catalysed by aldehyde dehydrogenase (NAD+): ywdH (QI003_22485), aldY (QI003_22945), aldX (QI003_23500), dhaS (QI003_10450), dhaS (QI003_13880).
- D-Glycerate => 2-Phospho-D-glycerate. D-Glycerate + ATP <=> 2-Phospho-D-glycerate + ADP (R08572, EC 2.7.1.165). Catalysed by glycerate 2-kinase: glxK (QI003_23615).
- Acyl-[acyl-carrier protein] => Acyl phosphate. Acyl-[acyl-carrier protein] + Orthophosphate <=> Acyl phosphate + Acyl-carrier protein (R12240, EC 2.3.1.274). Catalysed by phosphate acyltransferase: plsX (QI003_08545), plsX (QI003_11970).
